Ment
Organism: Rattus norvegicus (translated from human by orthology)
Evidence: text mining, prediction, high-throughput screens or automatic expansion of pathway diagrams; not curated as such by hand
Identifier: Q5XI62
Protein name: Protein MENT

Text-mined or predicted regulation:
1. Transcription factors without a cited paper, each regulates transcription of Ment: A0A8I5ZMQ8 [PAZAR, DoRothEA confidence D]